MapMan bin: Phytohormone action > auxin > conjugation and degradation > indole-3-acetic acid-amido synthetase
Species: Solanum lycopersicum
Database: MapMan bin assignment (MapMan store resource 539)
Identifier: 11.2.3.1
Parent bin: Phytohormone action > auxin > conjugation and degradation

Genes assigned to this bin (5):
GH3-15, GH3-3, GH3-4, GH3-9, GH3.2
